Organism: Azospirillum griseum. Proteins placed by automatic annotation (unreviewed entries).

Sub-pathway: 3-deoxy-D-manno-octulosonate from D-ribulose 5-phosphate
Step 2 of 3: 3-deoxy-8-phosphooctulonate synthase (EC 2.5.1.55). Genes: kdsA (EJ903_03445, A0A431VM66)
  D-arabinose 5-phosphate + phosphoenolpyruvate + H2O = 3-deoxy-alpha-D-manno-2-octulosonate-8-phosphate + phosphate [RHEA:14053]

Pathway: 3-deoxy-D-manno-octulosonate biosynthesis (carbohydrate biosynthesis) in Azospirillum griseum.
